XMP biosynthesis via de novo pathway in Mucilaginibacter mali

Class: Purine metabolism. Proteins placed by automatic annotation (unreviewed entries).

Sub-pathway: XMP from IMP
Step 1 of 1: IMP dehydrogenase (EC 1.1.1.205). Genes: guaB (HQ865_10020, A0A7D4UP91)
  IMP + NAD(+) + H2O = XMP + NADH + H(+) [RHEA:11708]
